AGORA2 Helicobacter canis NCTC 12740: Aminosugar metabolism
Organism: Helicobacter canis NCTC 12740
8 reactions and 9 genes.
Reactions are grouped by the subsystem they have in other AGORA2 strains.

1. N-acetylneuraminate synthase (ACNAMS), EC 2.5.1.56, 4.1.3.19
   N-acetyl-D-mannosamine + H2O + Phosphoenolpyruvate → N-acetylneuraminate + phosphate  (cytoplasm)
   Genes: HMPREF2087_RS09835

2. CMP Sialic Acid Synthase (CMPSAS), EC 2.7.7.43
   N-acetylneuraminate + CTP → CMP-N-acetyl-beta-neuraminate(2-) + Diphosphate  (cytoplasm)
   Genes: HMPREF2087_RS00365

3. CDPglucose 4,6-hydro-lyase (CDPGHL), EC 4.2.1.45
   CDPglucose → CDP-4-dehydro-6-deoxy-D-glucose + H2O  (cytoplasm)
   Genes: HMPREF2087_RS02495

4. Glutamine-Fructose-6-Phosphate Transaminase (GF6PTA), EC 2.6.1.16
   D-Fructose 6-phosphate + L-glutamine → D-Glucosamine 6-phosphate + L-glutamate  (cytoplasm)
   Genes: HMPREF2087_RS05170

5. UDP-N-Acetylglucosamine Diphosphorylase (UAGDP), EC 2.7.7.23
   N-Acetyl-D-glucosamine 1-phosphate + H+ + UTP → Diphosphate + UDP-N-acetyl-alpha-D-glucosamine(2-)  (cytoplasm)
   Genes: HMPREF2087_RS09490 and HMPREF2087_RS09490

6. UDP-N-acetylglucosamine acyltransferase (UAGAAT), EC 2.3.1.129
   (R)-3-Hydroxytetradecanoyl-[acyl-carrier protein] + UDP-N-acetyl-alpha-D-glucosamine(2-) ⇌ acyl carrier protein + UDP-3-O-(3-hydroxytetradecanoyl)-N-acetylglucosamine  (cytoplasm)
   Genes: HMPREF2087_RS03730 or HMPREF2087_RS04300

7. UDP-N-acetylglucosamine 1-carboxyvinyltransferase (EC 2.5.1.7) (UAGCVT_r)
   Phosphoenolpyruvate + UDP-N-acetyl-alpha-D-glucosamine(2-) ⇌ phosphate + UDP-N-acetyl-3-O-(1-carboxyvinyl)-D-glucosamine  (cytoplasm)
   Genes: HMPREF2087_RS08770

8. UDPgalactopyranose mutase (UDPGALM), EC 5.4.99.9
   UDP-D-galactose(2-) → UDP-D-galacto-1,4-furanose  (cytoplasm)
   Genes: HMPREF2087_RS03455